Osmoregulated periplasmic glucan (OPG) biosynthesis in Paracidovorax konjaci

Class: Glycan metabolism. Proteins placed by automatic annotation (unreviewed entries).

Other members. Genes: opgD (SAMN04489710_105200, A0A1I1UPR1)
